Coumarin biosynthesis (via 2-coumarate)

Organism: Triticum spelta subsp. spelta
Source: Plant Reactome R-TSP-1119284; GO: coumarin biosynthetic process (GO:0009805)

Inferred computationally, by protein orthology, from the curated rice pathway; names of forms and residue numbers follow that pathway's proteins.

Part of: Secondary metabolism

Steps:

Step 1: coumarinic acid-beta-D-glucoside+H2O->coumarinate+beta-D-glucose
Equation: coumarinic acid-beta-D-glucoside + H2O → coumarinate + beta-D-glucose
Takes place in: cytosol
Catalysed by: Homologues of Os3bglu7 - beta-glucosidase (LOC_OS03G49600.1), beta-glucosidase activity (EC 3.2.1.21)
Where:
  coumarinic acid-beta-D-glucoside = 2-(beta-D-glucosyloxy)-cis-cinnamic acid
  coumarinate = 2-(beta-D-glucosyloxy)-cis-cinnamate
  beta-D-glucose = D-glucopyranose
  Homologues of Os3bglu7 - beta-glucosidase (LOC_OS03G49600.1) = any of TraesTSP4D01G040600, TraesTSP3D01G273000, TraesTSP4A01G284400, TraesTSP3B01G305000, TraesTSP4B01G043200

Members (5): TraesTSP3B01G305000, TraesTSP3D01G273000, TraesTSP4A01G284400, TraesTSP4B01G043200, TraesTSP4D01G040600